Organism: Shewanella oneidensis MR-1
Source: SONE211586Cyc 22.5 (computationally predicted pathway/genome database)

Reaction steps:
1. a 5,10-methenyltetrahydrofolate + H2O <=> an N10-formyltetrahydrofolate + H+ (EC 3.5.4.9)
   enzyme: bifunctional methylenetetrahydrofolate dehydrogenase (NADP+)/methenyltetrahydrofolate cyclohydrolase FolD, encoded by folD (SO_1792); located in cytosol
2. an N10-formyltetrahydrofolate + N1-(5-phospho-β-D-ribosyl)glycinamide => a tetrahydrofolate + N2-formyl-N1-(5-phospho-β-D-ribosyl)glycinamide + H+ (EC 2.1.2.2)
   enzyme: phosphoribosylglycinamide formyltransferase PurN, encoded by purN (SO_2761); located in cytosol

Genes (2): folD, purN

Pathway name: tetrahydrofolate salvage from 5,10-methenyltetrahydrofolate

Identifier: PWY-6613
Synonyms: folic acid salvage; folate salvage; THF salvage
Pathway class: Folate Biosynthesis
Linked pathways: 5,6,7,8-tetrahydrofolate -> folate polyglutamylation
Evidence: computational
